Organism: Homo sapiens

Components:
- SOD3 (Extracellular superoxide dismutase [Cu-Zn], UniProt P08294)
- GGT1 (Glutathione hydrolase 1 proenzyme, UniProt P19440)

hu.MAP: huMAP3_13861.1
Evidence: machine learning method evidence used in automatic assertion (ECO:0008004)

Complex: Predicted complex GGT1-SOD3
Complex Portal accession: CPX-15138